L-arginine biosynthesis in Erythrobacter dokdonensis DSW-74

Class: Amino-acid biosynthesis. Proteins placed by automatic annotation (unreviewed entries).

Sub-pathway: N(2)-acetyl-L-ornithine from L-glutamate
Step 1 of 4: amino-acid N-acetyltransferase (EC 2.3.1.1); glutamate N-acetyltransferase (EC 2.3.1.35). Genes: argJ (I603_0349, A0A1A7BI35)
  L-glutamate + acetyl-CoA = N-acetyl-L-glutamate + CoA + H(+) [RHEA:24292]
  N(2)-acetyl-L-ornithine + L-glutamate = N-acetyl-L-glutamate + L-ornithine [RHEA:15349]
Step 2 of 4: acetylglutamate kinase (EC 2.7.2.8). Genes: argB (I603_1396, A0A1A7BEM2)
  N-acetyl-L-glutamate + ATP = N-acetyl-L-glutamyl 5-phosphate + ADP [RHEA:14629]
Step 3 of 4: N-acetyl-gamma-glutamyl-phosphate reductase (EC 1.2.1.38). Genes: argC (I603_2668, A0A1A7BFC1)
  N-acetyl-L-glutamate 5-semialdehyde + phosphate + NADP(+) = N-acetyl-L-glutamyl 5-phosphate + NADPH + H(+) [RHEA:21588]

Sub-pathway: carbamoyl phosphate from bicarbonate
Step 1 of 1: carbamoyl-phosphate synthase (glutamine-hydrolyzing) (EC 6.3.5.5). Genes: carA (I603_1307, A0A1A7BHB0)
  hydrogencarbonate + L-glutamine + 2 ATP + H2O = carbamoyl phosphate + L-glutamate + 2 ADP + phosphate + 2 H(+) [RHEA:18633]
  L-glutamine + H2O = L-glutamate + NH4(+) [RHEA:15889]
Step 1 of 1: carbamoyl-phosphate synthase (glutamine-hydrolyzing) (EC 6.3.5.5); carbamoyl-phosphate synthase (ammonia) (EC 6.3.4.16). Genes: carB (I603_1309, A0A1A7BJH5)
  hydrogencarbonate + L-glutamine + 2 ATP + H2O = carbamoyl phosphate + L-glutamate + 2 ADP + phosphate + 2 H(+) [RHEA:18633]
  hydrogencarbonate + NH4(+) + 2 ATP = carbamoyl phosphate + 2 ADP + phosphate + 2 H(+) [RHEA:18029]

Sub-pathway: L-arginine from L-ornithine and carbamoyl phosphate
Step 2 of 3: argininosuccinate synthase (EC 6.3.4.5). Genes: argG (I603_0459, A0A1A7BIF6)
  L-citrulline + L-aspartate + ATP = 2-(N(omega)-L-arginino)succinate + AMP + diphosphate + H(+) [RHEA:10932]
Step 3 of 3: argininosuccinate lyase (EC 4.3.2.1). Genes: argH (I603_0840, A0A1A7BIX1)
  2-(N(omega)-L-arginino)succinate = fumarate + L-arginine [RHEA:24020]
